Folate Metabolism in Buchnera aphidicola Cinara confinis BCiconfinis
Subsystem of EMBL GEMs Buchnera aphidicola Cinara confinis BCiconfinis, a genome-scale metabolic model of Buchnera aphidicola Cinara confinis BCiconfinis. It holds 8 reactions and 3 genes.
The model file names no subsystems; reactions are grouped by the subsystem or pathway that their identifiers have in BiGG, VMH, KEGG or MetaCyc, so a group may be only a fragment of its pathway.

1. Dihydrofolate reductase
   7,8-Dihydrofolate + Nicotinamide adenine dinucleotide phosphate ⇌ Nicotinamide adenine dinucleotide phosphate - reduced + Folate  (cytosol)

2. Formate-tetrahydrofolate ligase, EC 6.3.4.3
   ATP + Formate + 5,6,7,8-Tetrahydrofolate → 10-Formyltetrahydrofolate + ADP + Phosphate  (cytosol)

3. Methenyltetrahydrofolate cyclohydrolase, EC 3.5.4.9
   H2O + 5,10-Methenyltetrahydrofolate ⇌ 10-Formyltetrahydrofolate + H+  (cytosol)
   Genes: WP_075432111.1

4. Methylenetetrahydrofolate dehydrogenase (NADP), EC 1.5.1.5
   5,10-Methylenetetrahydrofolate + Nicotinamide adenine dinucleotide phosphate ⇌ 5,10-Methenyltetrahydrofolate + Nicotinamide adenine dinucleotide phosphate - reduced  (cytosol)
   Genes: WP_075432111.1

5. Tetrahydrofolate aminomethyltransferase, EC 2.1.2.10
   H2O + 5,10-Methenyltetrahydrofolate → 5-Formyltetrahydrofolate + H+  (cytosol)
   Genes: WP_075431907.1

6. Aminomethyltransferase, EC 2.1.2.10
   5-Formyltetrahydrofolate + H+ → H2O + 5,10-Methenyltetrahydrofolate  (cytosol)

7. 5,10-methylenetetrahydrofolate reductase (NADH), EC 1.5.1.20
   2 H+ + 5,10-Methylenetetrahydrofolate + Nicotinamide adenine dinucleotide - reduced → 5-Methyltetrahydrofolate + Nicotinamide adenine dinucleotide  (cytosol)
   Genes: WP_075431654.1

8. 5,10-methylenetetrahydrofolate reductase (NADH), EC 1.5.1.20
   H+ + 5,10-Methylenetetrahydrofolate + Nicotinamide adenine dinucleotide - reduced → 5-Methyltetrahydrofolate + Nicotinamide adenine dinucleotide  (cytosol)
   Genes: WP_075431654.1